Pathway: Exopolysaccharide biosynthesis - Neorhizobium galegae bv. officinalis bv. officinalis HAMBI 1141
KEGG pathway ngl00543
Organism: Neorhizobium galegae bv. officinalis bv. officinalis HAMBI 1141 (Prokaryotes > Bacteria > Alphaproteobacteria > Neorhizobium)
Projected from a reference pathway through KEGG orthologs, so not all of it need apply to this organism.
Class: Metabolism > Glycan biosynthesis and metabolism

Extracellular polysaccharides or exopolysaccharides (EPS) are diverse macromolecules synthesized by microorganisms and secreted into the surrounding environment. Major parts of biofilms for bacterial communities are formed by exopolysaccharides, such as colonic acid, alginate, Psl polysaccharide, poly-N-acetyl-glucosamine and vibrio polysaccharide. Other examples of EPSs include amylovoran and stewartan in plant-pathogenic bacteria, as well as industrially used xanthan.

Genes
* wcaI (RG1141_CH11630): Colanic acid biosynthesis glycosyl transferase WcaI [K03208]
* wcaF (RG1141_CH11700): Colanic acid biosynthesis acetyltransferase WcaF [K03818; EC 2.3.1.-]
* RG1141_CH33860: Glycosyl transferase group 1 [K16703; EC 2.4.-.-]
* wcaL (RG1141_CH33910): Putative colanic acid biosynthesis glycosyltransferase WcaL [K16703; EC 2.4.-.-]
* RG1141_CH30940: Glycosyltransferase, family 1 [K16703; EC 2.4.-.-]
* RG1141_CH15170: Hypothetical protein [K00640; EC 2.3.1.30]
* RG1141_CH33840: Serine acetyltransferase [K00640; EC 2.3.1.30]
* exoY (RG1141_CH33570): Exopolysaccharide production protein ExoY [K16566]
* exoY (RG1141_PA12740): Exopolysaccharide production protein ExoY [K16566]
* exoA (RG1141_CH33490): Succinoglycan biosynthesis protein ExoA [K16557; EC 2.4.-.-]
* exoL (RG1141_CH33500): Glycosyltransferase, succinoglycan biosynthesis protein ExoL [K16558; EC 2.-.-.-]
* exoM (RG1141_CH33480): Succinoglycan biosynthesis protein ExoM [K16556; EC 2.4.-.-]
* exoO (RG1141_CH33470): Succinoglycan biosynthesis protein ExoO [K16555; EC 2.4.-.-]
* exoU (RG1141_CH33550): Succinoglycan biosynthesis protein ExoU [K16564; EC 2.4.-.-]
* exoW (RG1141_CH33530): Succinoglycan biosynthesis protein ExoW [K16562; EC 2.4.-.-]
* exoH (RG1141_CH33520): Succinoglycan biosynthesis protein ExoH [K16560]
* exoV (RG1141_CH33540): Succinoglycan biosynthesis protein ExoV [K16563]
* RG1141_PA13000: Galactosyltransferase protein [K25911]
* yvfF (RG1141_PA13010): Polysaccharide pyruvyl transferase YvfF [K25913]
